Organism: Imtechella halotolerans JCM 17677, genome GCF_028743515.2 (Bacteroidota); 9 of 11 orthologous groups of one pathway present.

- Cdd, Cytidine deaminase (COG0295; EC 3.5.4.5): PT603_RS09060 (WP_008239651.1, 161 aa)
  (1) cytidine + H2O + H(+) = uridine + NH4(+). (2) 2'-deoxycytidine + H2O + H(+) = 2'-deoxyuridine + NH4(+)
- SsnA, Cytosine deaminase (COG0402; EC 3.5.4.1): PT603_RS09875 (WP_008236927.1, 449 aa)
  cytosine + H2O + H(+) = uracil + NH4(+)
- Upp, Uracil phosphoribosyltransferase (COG0035; EC 2.4.2.9): PT603_RS11490 (WP_008236343.1, 219 aa)
  UMP + diphosphate = 5-phospho-alpha-D-ribose 1-diphosphate + uracil
- PyrR, Uracil phosphoribosyltransferase (COG2065; EC 2.4.2.9): PT603_RS07115 (WP_008240416.1, 179 aa), PT603_RS07880 (WP_008239733.1, 166 aa)
  UMP + diphosphate = 5-phospho-alpha-D-ribose 1-diphosphate + uracil
- Udk, Uridine kinase (COG0572; EC 2.7.1.48): PT603_RS05650 (WP_008241253.1, 202 aa)
  (1) uridine + ATP = UMP + ADP + H(+). (2) cytidine + ATP = CMP + ADP + H(+)
- NrdB, Ribonucleotide reductase beta subunit (COG0208; EC 1.17.4.1): PT603_RS12060 (WP_040488520.1, 325 aa)
  a 2'-deoxyribonucleoside 5'-diphosphate + [thioredoxin]-disulfide + H2O = a ribonucleoside 5'-diphosphate + [thioredoxin]-dithiol
- NrdA, Ribonucleotide reductase alpha subunit (COG0209; EC 1.17.4.1): PT603_RS01255 (WP_008238099.1, 850 aa), PT603_RS12055 (WP_008236113.1, 793 aa)
  a 2'-deoxyribonucleoside 5'-diphosphate + [thioredoxin]-disulfide + H2O = a ribonucleoside 5'-diphosphate + [thioredoxin]-dithiol
- Tdk, Thymidine kinase (COG1435; EC 2.7.1.21): PT603_RS11010 (WP_040488543.1, 219 aa)
  thymidine + ATP = dTMP + ADP + H(+)
- Udp, Uridine phosphorylase (COG2820; EC 2.4.2.3): PT603_RS04675 (WP_008240896.1, 287 aa)
  uridine + phosphate = alpha-D-ribose 1-phosphate + uracil
Not found in this genome: DeoA (COG0213), URH1 (COG1957)

Pathway or system: Pyrimidine salvage.
